Path2Models BMID000000141088: Synthesis and degradation of ketone bodies
Organism: Caenorhabditis briggsae
4 reactions and 5 genes.
The model assigns no subsystems; reactions are grouped by the KEGG pathway of their KEGG reaction, so a group may be only a fragment of its pathway. Arrows are two-way because the pipeline did not curate directions.

- acetoacetate + succinyl-CoA(5-) <-> acetoacetyl-CoA(4-) + succinate(2-) in the intracellular. succinyl-CoA:acetoacetate CoA-transferase (EC 2.8.3.5), encoded by CBG00970.
- CoA + acetoacetyl-CoA(4-) <-> 2 acetyl-CoA(4-) in the intracellular. Acetyl-CoA:acetyl-CoA C-acetyltransferase (EC 2.3.1.16, 2.3.1.9), encoded by CBG24740 or CBG24741.
- H(+) + CoA + (3S)-3-hydroxy-3-methylglutaryl-CoA(5-) <-> acetoacetyl-CoA(4-) + H2O + acetyl-CoA(4-) in the intracellular. acetyl-CoA:acetoacetyl-CoA C-acetyltransferase (thioester-hydrolysing, carboxymethyl-forming) (EC 2.3.3.10, 4.1.3.5), encoded by CBG09344.
- acetoacetate + acetyl-CoA(4-) <-> (3S)-3-hydroxy-3-methylglutaryl-CoA(5-) in the intracellular. (S)-3-hydroxy-3-methylglutaryl-CoA acetoacetate-lyase (acetyl-CoA-forming) (EC 4.1.3.4), encoded by CBG22170.

Genes: CBG24740, CBG24741, CBG09344, CBG22170, CBG00970